Tyrosine metabolism in Alloscardovia omnicolens F0580
Subsystem of AGORA2 Alloscardovia omnicolens F0580, a genome-scale metabolic model of Alloscardovia omnicolens F0580, version 2.01. It holds 3 reactions and 4 genes.

reaction | equation | compartment | EC | gene rule | PMID
Arogenate dehydrogenase (NAD+) | L-Arogenate + NAD+ <-> CO2 + NADH + L-tyrosine | cytosol | 1.3.1.43 | HMPREF9244_RS04930 | -
Arogenate dehydrogenase (NADP+) | L-Arogenate + NADP+ <-> CO2 + NADPH + L-tyrosine | cytosol | 1.3.1.78 | HMPREF9244_RS04930 | -
Tyrosine Transaminase | 2-Oxoglutarate + L-tyrosine <-> 3-(4-hydroxyphenyl)pyruvate + L-glutamate | cytosol | 2.6.1.1, 2.6.1.5, 2.6.1.57, 2.6.1.9 | (HMPREF9244_RS00740 or HMPREF9244_RS02245) or (unknown gene and HMPREF9244_RS04470) | -